Lipoprotein biosynthesis (N-acyl transfer) in Sphingomonas baiyangensis

Class: Protein modification. Proteins placed by automatic annotation (unreviewed entries).

Member: apolipoprotein N-acyltransferase (EC 2.3.1.269). Genes: lnt (FBR43_14925, A0A4U1L7J3)
  N-terminal S-1,2-diacyl-sn-glyceryl-L-cysteinyl-[lipoprotein] + a glycerophospholipid = N-acyl-S-1,2-diacyl-sn-glyceryl-L-cysteinyl-[lipoprotein] + a 2-acyl-sn-glycero-3-phospholipid + H(+) [RHEA:48228]
